Monobactam biosynthesis - Aerococcus sanguinicola
KEGG pathway asan00261
Organism: Aerococcus sanguinicola (Prokaryotes > Bacteria > Bacilli > Aerococcus)
The steps and any description are KEGG's general ones. This genome's genes are matched to them by orthology.
Class: Metabolism > Biosynthesis of other secondary metabolites

Monobactams are beta-lactam antibiotics containing a monocyclic beta-lactam nucleus, which is structurally different from penicillin and cephalosporin core structures with another fused ring. This diagram shows biosynthesis of nocardicin A, a naturally occurring monobactam, via the pentapeptide formed by condensation of L-4-hydroxyphenylglycine (L-pHPG), L-arginine and L-serine. Other naturally occurring monobactams are also shown but the biosynthetic pathway is not yet fully characterized. Sulfazecin and other 3-aminomonobactamic acid derivatives are derived from serine or threonine, and tabtoxinine-beta-lactam is a phytotoxin. Aztreonam, a synthetic monobactam originally isolated as SQ 26,180 from Chromobacterium violaceum, is the first clinically used monobactam.

Reactions:
L-Aspartate => 4-Phospho-L-aspartate. ATP + L-Aspartate <=> ADP + 4-Phospho-L-aspartate (R00480, EC 2.7.2.4). Catalysed by aspartate kinase: AWM72_00360.
Pyruvate + L-Aspartate 4-semialdehyde => (2S,4S)-4-Hydroxy-2,3,4,5-tetrahydrodipicolinate. L-Aspartate 4-semialdehyde + Pyruvate <=> (2S,4S)-4-Hydroxy-2,3,4,5-tetrahydrodipicolinate + H2O (R10147, EC 4.3.3.7). Catalysed by 4-hydroxy-tetrahydrodipicolinate synthase: AWM72_02275.
(2S,4S)-4-Hydroxy-2,3,4,5-tetrahydrodipicolinate => 2,3,4,5-Tetrahydrodipicolinate. 2,3,4,5-Tetrahydrodipicolinate + NAD+ + H2O <=> (2S,4S)-4-Hydroxy-2,3,4,5-tetrahydrodipicolinate + NADH + H+ (R04198, EC 1.17.1.8). Catalysed by 4-hydroxy-tetrahydrodipicolinate reductase: AWM72_01115.
(2S,4S)-4-Hydroxy-2,3,4,5-tetrahydrodipicolinate => 2,3,4,5-Tetrahydrodipicolinate. 2,3,4,5-Tetrahydrodipicolinate + NADP+ + H2O <=> (2S,4S)-4-Hydroxy-2,3,4,5-tetrahydrodipicolinate + NADPH + H+ (R04199, EC 1.17.1.8). Catalysed by 4-hydroxy-tetrahydrodipicolinate reductase: AWM72_01115.

Other genes on the map:
AWM72_01890: aspartate-semialdehyde dehydrogenase [K00133; EC 1.2.1.11]
